Organism: Oryza glaberrima

Inferred computationally, by protein orthology, from the curated rice pathway; names of forms and residue numbers follow that pathway's proteins.

Steps:

Step 1. glutamate synthase (NADPH)
L-Gln + 2OG + NADPH + H+ -> 2 L-Glu + NADP+
Compartment: plastid stroma
Catalysed by: glutamate synthase (NADPH) [cytosol], glutamate synthase (NADPH) activity (EC 1.4.1.13)
Where:
  L-Gln = L-glutamine zwitterion
  2OG = 2-oxoglutarate(2-)
  L-Glu = L-glutamate(1-)
  glutamate synthase (NADPH) = any of LOC127779012, LOC127771544, ORGLA03G0336000, LOC127779033

Genes (4): LOC127771544, LOC127779012, LOC127779033, ORGLA03G0336000

These steps make up the pathway: Glutamate biosynthesis I
Plant Reactome R-OGL-1119596; GO: L-glutamate biosynthetic process (GO:0097054)

Part of: Amino acid biosynthesis